Carbohydrate-active enzymes of one genome, by CAZy family (locus or protein name [GenBank protein]).
Glycoside Hydrolases (GH) in 40 proteins; GlycosylTransferases (GT) in 30 proteins; Carbohydrate Esterases (CE) in 3 proteins; Auxiliary Activitys (AA) in 1 proteins; Carbohydrate-Binding Modules (CBM) in 19 proteins

GH1 (1): B5S57_12995 [AVT69391.1]
GH2 (1): B5S57_19730 (LacZ) [AVT69264.1]
GH3 (2): B5S57_03520 [AVT66264.1]; B5S57_16980 [AVT68809.1]
GH9 (1): B5S57_17400 [AVT68883.1]
GH13 (5): B5S57_02575 [AVT66091.1]; B5S57_04550 [AVT66464.1]; B5S57_15115 [AVT68461.1]; B5S57_04705 [AVT66491.1]; B5S57_16065 [AVT68640.1]
GH18 (1): B5S57_05225 [AVT66588.1]
GH18+CBM5 (1): B5S57_04400 [AVT66434.1]
GH19+CBM5 (1): B5S57_16615 [AVT68742.1]
GH20 (2): B5S57_09375 [AVT67385.1]; B5S57_17410 [AVT68885.1]
GH23 (3): B5S57_16265 [AVT68677.1]; B5S57_16945 [AVT68802.1]; B5S57_18385 [AVT69058.1]
GH23+CBM50+CBM50+CBM50 (1): B5S57_09300 [AVT67371.1]
GH32 (1): B5S57_12640 [AVT67989.1]
GH36 (1): B5S57_14335 [AVT68308.1]
GH73 (1): B5S57_09490 [AVT67407.1]
GH77 (1): B5S57_03685 [AVT66295.1]
GH94 (1): B5S57_17415 [AVT68886.1]
GH102 (1): B5S57_08950 [AVT67305.1]
GH103 (1): B5S57_15170 [AVT68470.1]
GH108 (1): B5S57_02795 [AVT66129.1]
GH133 (1): B5S57_04535 [AVT66461.1]
GHnc (4): B5S57_04225 [AVT66399.1]; B5S57_13475 [AVT68146.1]; B5S57_10475 [AVT67582.1]; B5S57_15865 [AVT68604.1]
GT1 (1): B5S57_08175 [AVT67156.1]
GT2 (9): B5S57_06800 [AVT66899.1]; B5S57_06765 [AVT66892.1]; B5S57_06610 [AVT66863.1]; B5S57_10840 [AVT67654.1]; B5S57_02825 [AVT66133.1]; B5S57_06790 [AVT66897.1]; B5S57_06805 [AVT66900.1]; B5S57_06625 [AVT66866.1]; B5S57_15990 [AVT68629.1]
GT4 (3): B5S57_06895 [AVT66918.1]; B5S57_06880 [AVT66915.1]; B5S57_15975 [AVT68626.1]
GT4+CE4 (1): B5S57_06670 [AVT66875.1]
GT5 (1): B5S57_14490 [AVT68338.1]
GT9 (3): B5S57_06660 [AVT66873.1]; B5S57_06615 [AVT66864.1]; B5S57_06605 [AVT66862.1]
GT19 (1): B5S57_09255 [AVT67364.1]
GT26 (1): B5S57_15950 [AVT68621.1]
GT28 (1): B5S57_08575 [AVT67233.1]
GT30 (1): B5S57_06645 [AVT66870.1]
GT32 (1): B5S57_06650 [AVT66871.1]
GT35 (1): B5S57_03690 [AVT66296.1]
GT44 (1): B5S57_02830 [AVT66134.1]
GT51 (2): B5S57_07385 [AVT67010.1]; B5S57_17480 [AVT68899.1]
GT119 (2): B5S57_08570 [AVT67232.1]; B5S57_15860 [AVT68603.1]
GT121 (1): B5S57_06665 [AVT66874.1]
CE9 (1): B5S57_15655 [AVT68562.1]
CE11 (1): B5S57_08600 [AVT67238.1]
AA10+CBM5 (1): B5S57_03410 [AVT66243.1]
CBM4+GH9 (1): B5S57_15485 [AVT68529.1]
CBM5 (1): B5S57_19330 [AVT69201.1]
CBM5+CBM73+GH18 (1): B5S57_15155 [AVT68467.1]
CBM5+GH18 (1): B5S57_02040 [AVT65996.1]
CBM34+GH13 (1): B5S57_00785 [AVT65776.1]
CBM41+CBM48+GH13+GH13 (1): B5S57_12330 [AVT67931.1]
CBM48+GH13 (2): B5S57_04520 [AVT66458.1]; B5S57_03680 [AVT66294.1]
CBM50 (2): B5S57_20165 [AVT69342.1]; B5S57_17820 [AVT69413.1]
CBM50+CBM50+CBM50 (1): B5S57_19005 [AVT69158.1]
CBM69 (1): B5S57_00755 [AVT65770.1]
CBM73+GH18 (1): B5S57_06405 [AVT66828.1]

This is Vibrio anguillarum 425.